N(7)-methylguanine-tRNA biosynthesis in Pseudomonas laurentiana

Class: tRNA modification. Proteins placed by automatic annotation (unreviewed entries).

Member: tRNA (guanine(46)-N(7))-methyltransferase (EC 2.1.1.33). Genes: trmB (G3O07_14610, A0A6I5RSS3)
  guanosine(46) in tRNA + S-adenosyl-L-methionine = N(7)-methylguanosine(46) in tRNA + S-adenosyl-L-homocysteine [RHEA:42708]
